One subsystem of 2607663.3 (emmamglass/ProbioticsAndWomensHealth), a genome-scale metabolic model of Yersinia canariae: 6 reactions and 15 genes.
The model file names no subsystems; reactions are grouped by the subsystem or pathway that their identifiers have in BiGG, VMH, KEGG or MetaCyc, so a group may be only a fragment of its pathway.
Identifiers like cyo:CD187_22175 are KEGG genes, often of other species, which seem to stand in for this genome's matching genes.

1. ammonia:ferricytochrome-c oxidoreductase, EC 1.7.2.2
   6 Cytochrome c3+ + 2 H2O + NH3 <-> Nitrite + 6 Cytochrome c2+ + 7 H+  (cytosol)
   Genes: cyo:CD187_22175 or cvo:CVOL_0997 or cbra:A6J81_15195 or dpg:DESPIGER_1876 or yca:F0T03_08820 or prag:EKN56_20175 or yca:F0T03_08800

2. ammonium-hydroxide:NADP+ oxidoreductase, EC 1.7.1.4
   3 NADH + 4 H+ + Nitrite -> NH4OH + H2O + 3 NAD  (cytosol)
   Genes: yca:F0T03_20645 or yca:F0T03_20650

3. ATP:carbamate phosphotransferase, EC 2.7.2.2
   Carbamate + ATP <-> ADP + Carbamoylphosphate  (cytosol)
   Genes: yca:F0T03_03705 or haxi:HAALTHF_04080n or yca:F0T03_03710

4. Hydroxylamine Reductase (Nadh), EC 1.7.1.10, 1.7.99.1
   Hydroxylamine + NADH + 2 H+ -> H2O + NAD + NH3  (cytosol)
   Genes: yca:F0T03_08375

5. reduced ferredoxin:dinitrogen oxidoreductase (ATP-hydrolysing), EC 1.18.6.1
   N2 + 16 H2O + 16 ATP + 8 Reducedferredoxin <-> 16 ADP + 16 Phosphate + 2 NH3 + 6 H+ + 8 Oxidizedferredoxin + H2  (cytosol)
   Genes: tto:Thethe_01584

6. Nitrile aminohydrolase, EC 3.5.5.1, 3.5.5.2, 3.5.5.5
   R-CN + 2 H2O <-> NH3 + Carboxylic acid  (cytosol)
   Genes: pat:Patl_0189

Subsystem: Nitrogen metabolism